# Amino acid metabolism > biosynthesis > glutamate family > glutamate-derived amino acids > proline > main pathway

Organism: Capsicum annuum
Source: MapMan bin assignment (PLAZA 5.0)

Amino acid metabolism > biosynthesis > glutamate family > glutamate-derived amino acids > proline > main pathway > pyrroline-5-carboxylate synthetase (2):
- CAN.G56.12
- CAN.G55.4

Identifier: 4.1.1.1.4.1
Parent bin: Amino acid metabolism > biosynthesis > glutamate family > glutamate-derived amino acids > proline
Child terms with annotated genes: Amino acid metabolism > biosynthesis > glutamate family > glutamate-derived amino acids > proline > main pathway > pyrroline-5-carboxylate synthetase (2)
